# Exopolysaccharide biosynthesis - Nannocystis punicea
KEGG pathway nann00543
Organism: Nannocystis punicea (Prokaryotes > Bacteria > Myxococcota > Nannocystis)
Derived from the reference map by orthology, which does not show that the pathway is active here.
Class: Metabolism > Glycan biosynthesis and metabolism

Extracellular polysaccharides or exopolysaccharides (EPS) are diverse macromolecules synthesized by microorganisms and secreted into the surrounding environment. Major parts of biofilms for bacterial communities are formed by exopolysaccharides, such as colonic acid, alginate, Psl polysaccharide, poly-N-acetyl-glucosamine and vibrio polysaccharide. Other examples of EPSs include amylovoran and stewartan in plant-pathogenic bacteria, as well as industrially used xanthan.

Genes
O0S08_03865: MBOAT family protein [K19294]
O0S08_48975: serine acetyltransferase [K00640; EC 2.3.1.30]
